Propanoate degradation in Neoroseomonas marina

Class: Organic acid metabolism. Proteins placed by automatic annotation (unreviewed entries).

Member: methylisocitrate lyase (EC 4.1.3.30). Genes: prpB (GWK16_14835, A0A848EGF5)
  (2S,3R)-3-hydroxybutane-1,2,3-tricarboxylate = pyruvate + succinate [RHEA:16809]
